Protoporphyrin-IX biosynthesis in Cylindrospermum stagnale PCC 7417

Class: Porphyrin-containing compound metabolism. Proteins placed by automatic annotation (unreviewed entries).

Sub-pathway: 5-aminolevulinate from L-glutamyl-tRNA(Glu)
Step 1 of 2: glutamyl-tRNA reductase (EC 1.2.1.70). Genes: hemA (Cylst_4958, K9X4H6)
  (S)-4-amino-5-oxopentanoate + tRNA(Glu) + NADP(+) = L-glutamyl-tRNA(Glu) + NADPH + H(+) [RHEA:12344]
Step 2 of 2: glutamate-1-semialdehyde 2,1-aminomutase (EC 5.4.3.8). Genes: hemL (Cylst_1076, K9WUC6)
  (S)-4-amino-5-oxopentanoate = 5-aminolevulinate [RHEA:14265]

Sub-pathway: coproporphyrinogen-III from 5-aminolevulinate
Step 1 of 4: porphobilinogen synthase (EC 4.2.1.24). Genes: Cylst_4850 (K9X2N5)
  2 5-aminolevulinate = porphobilinogen + 2 H2O + H(+) [RHEA:24064]
Step 4 of 4: uroporphyrinogen decarboxylase (EC 4.1.1.37). Genes: hemE (Cylst_6179, K9X658)
  uroporphyrinogen III + 4 H(+) = coproporphyrinogen III + 4 CO2 [RHEA:19865]

Sub-pathway: protoporphyrinogen-IX from coproporphyrinogen-III (AdoMet route)
Step 1 of 1: coproporphyrinogen dehydrogenase (EC 1.3.98.3). Genes: Cylst_3222 (K9WYD8)
  coproporphyrinogen III + 2 S-adenosyl-L-methionine = protoporphyrinogen IX + 2 5'-deoxyadenosine + 2 L-methionine + 2 CO2 [RHEA:15425]

Sub-pathway: protoporphyrinogen-IX from coproporphyrinogen-III (O2 route)
Step 1 of 1: coproporphyrinogen oxidase (EC 1.3.3.3). Genes: hemF (Cylst_3181, K9WZV1)
  coproporphyrinogen III + O2 + 2 H(+) = protoporphyrinogen IX + 2 CO2 + 2 H2O [RHEA:18257]

Sub-pathway: protoporphyrin-IX from protoporphyrinogen-IX
Step 1 of 1. Genes: Cylst_5557 (K9X679)
  protoporphyrinogen IX + 3 A = protoporphyrin IX + 3 AH2 [RHEA:62000]
